UDP-alpha-D-glucuronate biosynthesis in Qipengyuania algicida

Class: Nucleotide-sugar biosynthesis. Proteins placed by automatic annotation (unreviewed entries).

Sub-pathway: UDP-alpha-D-glucuronate from UDP-alpha-D-glucose
Step 1 of 1: UDP-glucose 6-dehydrogenase (EC 1.1.1.22). Genes: GRI58_02080 (A0A845ADZ1)
  UDP-alpha-D-glucose + 2 NAD(+) + H2O = UDP-alpha-D-glucuronate + 2 NADH + 3 H(+) [RHEA:23596]
